AGORA2 Lactobacillus casei ERR2221291: Respiration
Organism: Lactobacillus casei ERR2221291
4 reactions and 13 genes.
Reactions are grouped by the subsystem they have in other AGORA2 strains.

1. ATP synthase (four protons for one ATP) (ATPS4), EC 3.6.3.14
   ADP [cytoplasm] + 4 H+ [extracellular] + phosphate [cytoplasm] → ATP [cytoplasm] + H2O [cytoplasm] + 3 H+ [cytoplasm]
   Genes: unknown gene and (ERR2221291.contigs.RAST.CDS.2367 or ERR2221291.contigs.RAST.CDS.2930) and unknown gene and ERR2221291.contigs.RAST.CDS.2929 and ERR2221291.contigs.RAST.CDS.2931 and ERR2221291.contigs.RAST.CDS.2933 and unknown gene and ERR2221291.contigs.RAST.CDS.2932 and unknown gene

2. cytochrome oxidase bd (ubiquinol-8: 2 protons) (CYTBD), EC 1.10.3.14
   2 H+ [cytoplasm] + 0.5 O2 [cytoplasm] + Ubiquinol-8 [cytoplasm] → H2O [cytoplasm] + 2 H+ [extracellular] + Ubiquinone-8 [cytoplasm]
   Genes: ((ERR2221291.contigs.RAST.CDS.665 or ERR2221291.contigs.RAST.CDS.1335) and (ERR2221291.contigs.RAST.CDS.1336 or ERR2221291.contigs.RAST.CDS.664)) or unknown genes and ERR2221291.contigs.RAST.CDS.1334 and unknown genes and (ERR2221291.contigs.RAST.CDS.1249 or ERR2221291.contigs.RAST.CDS.1333))

3. cytochrome oxidase bd (menaquinol-8: 2 protons) (CYTBD2), EC 1.10.3.12
   2 H+ [cytoplasm] + Menaquinol 8 [cytoplasm] + 0.5 O2 [cytoplasm] → H2O [cytoplasm] + 2 H+ [extracellular] + Menaquinone 8 [cytoplasm]
   Genes: ERR2221291.contigs.RAST.CDS.664 or ERR2221291.contigs.RAST.CDS.1336 or ERR2221291.contigs.RAST.CDS.665 or ERR2221291.contigs.RAST.CDS.1335

4. hydrogenase (ubiquinone-8: 2 protons) (HYD1), EC 1.12.99.6
   Hydrogen [cytoplasm] + 2 H+ [cytoplasm] + Ubiquinone-8 [cytoplasm] → 2 H+ [extracellular] + Ubiquinol-8 [cytoplasm]
   Genes: (ERR2221291.contigs.RAST.CDS.664 or ERR2221291.contigs.RAST.CDS.1336) and unknown genes